Organism: [Pantoea] beijingensis. Proteins placed by automatic annotation (unreviewed entries).

Sub-pathway: 5-aminolevulinate from L-glutamyl-tRNA(Glu)
Step 1 of 2: glutamyl-tRNA reductase (EC 1.2.1.70). Genes: hemA (ED28_00255, A0A443IHF0)
  (S)-4-amino-5-oxopentanoate + tRNA(Glu) + NADP(+) = L-glutamyl-tRNA(Glu) + NADPH + H(+) [RHEA:12344]
Step 2 of 2: glutamate-1-semialdehyde 2,1-aminomutase (EC 5.4.3.8). Genes: hemL (ED28_18450, A0A443I8P4)
  (S)-4-amino-5-oxopentanoate = 5-aminolevulinate [RHEA:14265]

Sub-pathway: coproporphyrinogen-III from 5-aminolevulinate
Step 1 of 4: porphobilinogen synthase (EC 4.2.1.24). Genes: ED28_06205 (A0A443IF87)
  2 5-aminolevulinate = porphobilinogen + 2 H2O + H(+) [RHEA:24064]
Step 2 of 4: hydroxymethylbilane synthase (EC 2.5.1.61). Genes: hemC (ED28_06385, A0A443IFE1)
  4 porphobilinogen + H2O = hydroxymethylbilane + 4 NH4(+) [RHEA:13185]
Step 3 of 4: uroporphyrinogen-III synthase (EC 4.2.1.75). Genes: hemD (ED28_06390, A0A443IFE2)
  hydroxymethylbilane = uroporphyrinogen III + H2O [RHEA:18965]
Step 4 of 4: uroporphyrinogen decarboxylase (EC 4.1.1.37). Genes: hemE (ED28_07660, A0A443IEP6)
  uroporphyrinogen III + 4 H(+) = coproporphyrinogen III + 4 CO2 [RHEA:19865]

Sub-pathway: protoporphyrinogen-IX from coproporphyrinogen-III (AdoMet route)
Step 1 of 1: coproporphyrinogen dehydrogenase (EC 1.3.98.3). Genes: ED28_03705 (A0A443IGF6)
  coproporphyrinogen III + 2 S-adenosyl-L-methionine = protoporphyrinogen IX + 2 5'-deoxyadenosine + 2 L-methionine + 2 CO2 [RHEA:15425]

Sub-pathway: protoporphyrinogen-IX from coproporphyrinogen-III (O2 route)
Step 1 of 1: coproporphyrinogen oxidase (EC 1.3.3.3). Genes: hemF (ED28_16955, A0A443I9Q8)
  coproporphyrinogen III + O2 + 2 H(+) = protoporphyrinogen IX + 2 CO2 + 2 H2O [RHEA:18257]

Sub-pathway: protoporphyrin-IX from protoporphyrinogen-IX
Step 1 of 1: protoporphyrinogen IX dehydrogenase (quinone) (EC 1.3.5.3). Genes: hemG (ED28_06160, A0A443IF85)
  protoporphyrinogen IX + 3 a quinone = protoporphyrin IX + 3 a quinol [RHEA:65032]
  protoporphyrinogen IX + 3 a menaquinone = protoporphyrin IX + 3 a menaquinol [RHEA:27409]
  protoporphyrinogen IX + 3 a ubiquinone = protoporphyrin IX + 3 a ubiquinol [RHEA:63936]

Pathway: protoporphyrin-IX biosynthesis (porphyrin-containing compound metabolism) in [Pantoea] beijingensis.
